Glycerol degradation via glycerol kinase pathway in Azospirillum doebereinerae

Class: Polyol metabolism. Proteins placed by automatic annotation (unreviewed entries).

Sub-pathway: sn-glycerol 3-phosphate from glycerol
Step 1 of 1: glycerol kinase (EC 2.7.1.30). Genes: glpK (EJ913_28690, A0A433J0E2)
  glycerol + ATP = sn-glycerol 3-phosphate + ADP + H(+) [RHEA:21644]
